Pathway: D-Amino acid metabolism - Aerococcus mictus
KEGG pathway amit00470
Organism: Aerococcus mictus (Prokaryotes > Bacteria > Bacilli > Aerococcus)
Genes are placed on KEGG's reference pathway by orthology. The organism may not use every step.
Only part of this genome's gene assignments is listed here.
Class: Metabolism > Metabolism of other amino acids

[Reactions]
  L-Alanine <=> D-Alanine (R00401, EC 5.1.1.1). Catalysed by alanine racemase: alr (DBT49_0002400).
  D-Alanine => D-Alanyl-D-alanine. ATP + 2 D-Alanine <=> ADP + Orthophosphate + D-Alanyl-D-alanine (R01150, EC 6.3.2.4). Catalysed by D-alanine-D-alanine ligase: DBT49_0008015.
  D-Glutamine => D-Glutamate. D-Glutamine + H2O <=> D-Glutamate + Ammonia (R01579, EC 3.5.1.2). Catalysed by phosphoribosylformylglycinamidine synthase subunit PurQ / glutaminase: purQ (DBT49_0005840).
  D-Glutamate => UDP-N-acetylmuramoyl-L-alanyl-D-glutamate. ATP + UDP-N-acetylmuramoyl-L-alanine + D-Glutamate <=> ADP + Orthophosphate + UDP-N-acetylmuramoyl-L-alanyl-D-glutamate (R02783, EC 6.3.2.9). Catalysed by UDP-N-acetylmuramoylalanine--D-glutamate ligase: murD (DBT49_0003420).
  L-Glutamate <=> D-Glutamate (R00260, EC 5.1.1.3). Catalysed by glutamate racemase: racE (DBT49_0006360).
  meso-2,6-Diaminoheptanedioate => L-Lysine. meso-2,6-Diaminoheptanedioate <=> L-Lysine + CO2 (R00451, EC 4.1.1.20). Catalysed by diaminopimelate decarboxylase: lysA (DBT49_0004355).
